A KEGG organism pathway
Organism: Pediococcus pentosaceus ATCC 25745 (Prokaryotes > Bacteria > Bacilli > Pediococcus)
The steps and any description are KEGG's general ones. This genome's genes are matched to them by orthology.

Reactions:
* Succinate semialdehyde => Succinate. Succinate semialdehyde + NAD+ + H2O <=> Succinate + NADH + H+ (R00713, EC 1.2.1.16). Catalysed by succinate-semialdehyde dehydrogenase / glutarate-semialdehyde dehydrogenase: PEPE_1821.
* Succinate semialdehyde => Succinate. Succinate semialdehyde + NADP+ + H2O <=> Succinate + NADPH + H+ (R00714, EC 1.2.1.16, 1.2.1.79). Catalysed by succinate-semialdehyde dehydrogenase / glutarate-semialdehyde dehydrogenase: PEPE_1821.
* L-Glutamate => L-Glutamine. ATP + L-Glutamate + Ammonia <=> ADP + Orthophosphate + L-Glutamine (R00253, EC 6.3.1.2). Catalysed by glutamine synthetase: PEPE_0739.
* L-Glutamine => Ammonia + L-Glutamate. L-Glutamine + H2O <=> L-Glutamate + Ammonia (R00256, EC 3.5.1.2, 6.3.5.5). Catalysed by carbamoyl-phosphate synthase large subunit: PEPE_0316, PEPE_0944; carbamoyl-phosphate synthase small subunit: PEPE_0315, PEPE_0943; phosphoribosylformylglycinamidine synthase subunit PurQ / glutaminase: PEPE_1463.
* L-Glutamine => Carbamoyl phosphate. 2 ATP + L-Glutamine + HCO3- + H2O <=> 2 ADP + Orthophosphate + L-Glutamate + Carbamoyl phosphate (R00575, EC 6.3.5.5). Catalysed by carbamoyl-phosphate synthase large subunit: PEPE_0316, PEPE_0944; carbamoyl-phosphate synthase small subunit: PEPE_0315, PEPE_0943.
* L-Glutamine => D-Glucosamine 6-phosphate. L-Glutamine + D-Fructose 6-phosphate <=> L-Glutamate + D-Glucosamine 6-phosphate (R00768, EC 2.6.1.16). Catalysed by glutamine---fructose-6-phosphate transaminase (isomerizing): PEPE_0478.
* L-Glutamine => 5-Phosphoribosylamine. 5-Phosphoribosylamine + Diphosphate + L-Glutamate <=> L-Glutamine + 5-Phospho-alpha-D-ribose 1-diphosphate + H2O (R01072, EC 2.4.2.14). Catalysed by amidophosphoribosyltransferase: PEPE_1461.
* Pyruvate => L-Alanine. L-Alanine + NAD+ + H2O <=> Pyruvate + Ammonia + NADH + H+ (R00396, EC 1.4.1.1). Catalysed by alanine dehydrogenase: PEPE_0166.
* L-Aspartate => L-Asparagine. ATP + L-Aspartate + Ammonia <=> AMP + Diphosphate + L-Asparagine (R00483, EC 6.3.1.1). Catalysed by aspartate--ammonia ligase: PEPE_1469.
* L-Asparagine => L-Aspartate. L-Asparagine + H2O <=> L-Aspartate + Ammonia (R00485, EC 3.5.1.1). Catalysed by L-asparaginase: PEPE_0301.
* L-Aspartate <=> D-Aspartate (R00491, EC 5.1.1.13). Catalysed by aspartate racemase: PEPE_0662.
* L-Aspartate <=> L-Asparagine. ATP + L-Aspartate + L-Glutamine + H2O <=> AMP + Diphosphate + L-Asparagine + L-Glutamate (R00578, EC 6.3.5.4). Catalysed by asparagine synthase (glutamine-hydrolysing): PEPE_0659.
* L-Aspartate => N6-(1,2-Dicarboxyethyl)-AMP. GTP + IMP + L-Aspartate <=> GDP + Orthophosphate + N6-(1,2-Dicarboxyethyl)-AMP (R01135, EC 6.3.4.4). Catalysed by adenylosuccinate synthase: PEPE_1247.
* N6-(1,2-Dicarboxyethyl)-AMP => Fumarate. N6-(1,2-Dicarboxyethyl)-AMP <=> Fumarate + AMP (R01083, EC 4.3.2.2). Catalysed by adenylosuccinate lyase: PEPE_1246.
* L-Aspartate => N-Carbamoyl-L-aspartate. Carbamoyl phosphate + L-Aspartate <=> Orthophosphate + N-Carbamoyl-L-aspartate (R01397, EC 2.1.3.2). Catalysed by aspartate carbamoyltransferase catalytic subunit: PEPE_0313.

Compounds on the reference map, across all species:
Ammonia; Pyruvate; L-Glutamate; 2-Oxoglutarate; Oxaloacetate; L-Alanine; Succinate; L-Aspartate; L-Glutamine; Fumarate; L-Asparagine; Citrate; Carbamoyl phosphate; Succinate semialdehyde; 4-Aminobutanoate; D-Glucosamine 6-phosphate; D-Aspartate; N-Carbamoyl-L-aspartate; 2-Oxoglutaramate; N-Acetyl-L-aspartate; 2-Oxosuccinamate; 5-Phosphoribosylamine; N-(L-Arginino)succinate; N6-(1,2-Dicarboxyethyl)-AMP; (S)-1-Pyrroline-5-carboxylate; N-Acetylaspartylglutamate; beta-Citryl-L-glutamate; N-Acetylaspartylglutamylglutamate

Name of this pathway: Alanine, aspartate and glutamate metabolism - Pediococcus pentosaceus ATCC 25745
KEGG pathway ppe00250
Class: Metabolism > Amino acid metabolism

Related pathways:
* Glycolysis / Gluconeogenesis; Citrate cycle (TCA cycle); Arginine biosynthesis; Purine metabolism; Pyrimidine metabolism; Glycine, serine and threonine metabolism; Monobactam biosynthesis; Lysine biosynthesis; Arginine and proline metabolism; Cyanoamino acid metabolism; D-Amino acid metabolism; Glutathione metabolism; Amino sugar and nucleotide sugar metabolism; Pyruvate metabolism; Glyoxylate and dicarboxylate metabolism; Butanoate metabolism; C5-Branched dibasic acid metabolism; Nicotinate and nicotinamide metabolism; Pantothenate and CoA biosynthesis; Nitrogen metabolism
